Base excision repair - Weissella koreensis
KEGG pathway wko03410
Organism: Weissella koreensis (Prokaryotes > Bacteria > Bacilli > Weissella)
Projected from a reference pathway through KEGG orthologs, so not all of it need apply to this organism.
Class: Genetic Information Processing > Replication and repair

Genes
  WKK_01990: uracil-DNA glycosylase [K03648; EC 3.2.2.27]
  WKK_00905: formamidopyrimidine/5-formyluracil/5-hydroxymethyluracil DNA glycosylase [K10563; EC 3.2.2.23, 4.2.99.18]
  WKK_02225: exodeoxyribonuclease III [K01142; EC 3.1.11.2]
  WKK_00380: DNA polymerase I [K02335; EC 2.7.7.7]
  WKK_05890: single-strand DNA-specific exonuclease RecJ [K07462; EC 3.1.-.-]
  WKK_06125: DNA ligase, NAD-dependent [K01972; EC 6.5.1.2]
